L-methionine degradation II

Organism: Zea mays CML277
Source: MaizeGDB_E2P2_CML277 E2P2 pathway table (computationally predicted pathway/genome database)

Identifier: PWY-701
Pathway class: L-methionine Degradation
Linked pathways: 2-oxobutanoate -> 2-oxobutanoate degradation I
Evidence in the reference record: computational

Summary (from the reference record of this pathway):
Methionine can be catabolized by three

Reactions in order:
1. L-methionine => methanethiol + (Z)-2-aminobutenoate + H+ (RXN-14301)
   no enzyme is linked to this step in the database
2. (Z)-2-aminobutenoate => 2-iminobutanoate (RXN-15121; spontaneous)
3. 2-iminobutanoate + H2O => 2-oxobutanoate + ammonium (EC 3.5.99.10; RXN-15123; spontaneous)
   enzyme: 2-iminobutanoate/2-iminopropanoate deaminase, encoded by Zm00024ab329550

Genes (1): Zm00024ab329550
